DUMP biosynthesis in Streptomyces ferrugineus

Class: Pyrimidine metabolism. Proteins placed by automatic annotation (unreviewed entries).

Sub-pathway: dUMP from dCTP
Step 1 of 1: dCTP deaminase (dUMP-forming) (EC 3.5.4.30). Genes: dcd (IM697_43875, A0A7M2SMX5)
  dCTP + 2 H2O = dUMP + NH4(+) + diphosphate [RHEA:19205]

Sub-pathway: dUMP from dCTP (dUTP route)
Step 2 of 2: dUTP diphosphatase (EC 3.6.1.23). Genes: dut (IM697_33800, A0A7M2SHQ9)
  dUTP + H2O = dUMP + diphosphate + H(+) [RHEA:10248]
